# Vesicle trafficking > autophagosome formation > initiation > ATG1-ATG13 kinase complex > multifunctional scaffold component *(ATG11)

Organism: Solanum tuberosum
Source: MapMan bin assignment (Mercator4 v7, UniTato)

Genes assigned to this bin (1):
- Soltu.DM.07G001100

Identifier: 22.9.1.1.3
Parent bin: Vesicle trafficking > autophagosome formation > initiation > ATG1-ATG13 kinase complex
